ECM-receptor interaction - Chrysemys picta (western painted turtle)
KEGG pathway cpic04512
Organism: Chrysemys picta (western painted turtle) (Eukaryotes > Animals > Reptiles > Testudines)
Projected from a reference pathway through KEGG orthologs, so not all of it need apply to this organism.
Class: Environmental Information Processing > Signaling molecules and interaction

## Interactions and regulation (reference wiring, genes placed by orthology)
Key: -> activation, -| inhibition, => induced expression, =| repressed expression, --- binding, -+- dissociation, ..> indirect effect, -/- lost interaction, ... state change.
COL1A2 group (COL1A2, COL1A1, COL2A1, COL4A3, COL4A1, COL4A2, COL4A4, COL4A5, COL4A6, COL6A3, COL6A2, COL6A1, COL9A1, COL9A3, COL9A2, 101953884 [COL6A]) -> the complex of ITGB1 + ITGA1
LAMC1 group (LAMC1, LAMB1, LAMA2, LAMA1, LAMA3, LAMA5, LAMA4, LAMB2, LAMB3, LAMB4, LAMC2, LAMC3, 101948213 [LAMB2]) -> the complex of ITGB1 + ITGA1
COL1A2 group -> the complex of ITGA2 + ITGB1
LAMC1 group -> the complex of ITGA2 + ITGB1
FN1 -> the complex of ITGA8 + ITGB1
VTN -> the complex of ITGA8 + ITGB1
TNN group (TNN, TNR, TNC, 101950626 [TN]) -> the complex of ITGA8 + ITGB1
the complex of NPNT + FREM1/FREM2 + FRAS1 -> the complex of ITGA8 + ITGB1
VTN -> the complex of ITGAV + ITGB3
FN1 -> the complex of ITGAV + ITGB3
VWF -> the complex of ITGAV + ITGB3
SPP1 -> the complex of ITGAV + ITGB3
IBSP -> the complex of ITGAV + ITGB3
101951321 [DMP1] -> the complex of ITGAV + ITGB3
MEPE -> the complex of ITGAV + ITGB3
COL1A2 group -> CD44
CD44 is linked to Hyaluronic acid via Hyaluronic acid
FN1 -> CD44
LAMC1 group -> CD44
COL1A2 group -> SDC1/SDC4
FN1 -> SDC1/SDC4
CHAD -> the complex of ITGA2 + ITGB1
LAMC1 group -> the complex of ITGA3 + ITGB1
RELN -> the complex of ITGA3 + ITGB1
THBS1 group (THBS1, THBS2, THBS4, THBS3, COMP) -> the complex of ITGA3 + ITGB1
COL1A2 group -> the complex of ITGA3 + ITGB1
TNN group -> the complex of ITGA9 + ITGB1
SPP1 -> the complex of ITGA9 + ITGB1
COL1A2 group -> the complex of ITGA9 + ITGB1
LAMC1 group -> the complex of ITGA9 + ITGB1
TNN group -> the complex of ITGAV + ITGB3
THBS1 group -> the complex of ITGAV + ITGB3
VTN -> the complex of ITGA2B + ITGB3
FN1 -> the complex of ITGA2B + ITGB3
VWF -> the complex of ITGA2B + ITGB3
THBS1 group -> the complex of ITGA2B + ITGB3
THBS1 group -> SDC1/SDC4
TNN group -> SDC1/SDC4
LAMC1 group -> SV2C/SV2B/SV2A
FN1 -> the complex of ITGA3 + ITGB1
FN1 -> the complex of ITGA4 + ITGB1
SPP1 -> the complex of ITGA4 + ITGB1
COL1A2 group -> the complex of ITGA10 + ITGB1
COL1A2 group -> the complex of ITGA11 + ITGB1
FN1 -> the complex of ITGAV + ITGB1
VTN -> the complex of ITGAV + ITGB5
IBSP -> the complex of ITGAV + ITGB5
SPP1 -> the complex of ITGAV + ITGB5
FN1 -> the complex of ITGB6 + ITGAV
THBS1 group -> CD36
VWF -> the complex of GP9 + GP1BB + 101947654 [GP1BA] + GP5
FN1 -> the complex of ITGA5 + ITGB1
LAMC1 group -> the complex of ITGA6 + ITGB1
SPP1 -> the complex of ITGAV + ITGB1
VTN -> the complex of ITGAV + ITGB1
TNN group -> the complex of ITGB6 + ITGAV
COL1A2 group -> the complex of ITGB8 + ITGAV
FN1 -> the complex of ITGB8 + ITGAV
LAMC1 group -> the complex of ITGB8 + ITGAV
LAMC1 group -> DAG1
AGRN -> DAG1
HSPG2 -> DAG1
THBS1 group -> CD47
LAMC1 group -> the complex of ITGA7 + ITGB1
FN1 -> the complex of ITGA4 + ITGB7
VTN -> the complex of ITGB8 + ITGAV
LAMC1 group -> the complex of ITGB4 + ITGA6
HMMR is linked to Hyaluronic acid via Hyaluronic acid

## Genes
VWF (101953722): von Willebrand factor [K03900]
THBS2 (101930762): thrombospondin-2 isoform X1 [K04659]
THBS4 (101934649): thrombospondin-4 [K04659]
THBS3 (101937108): thrombospondin-3 isoform X1 [K04659]
COMP (101937854): cartilage oligomeric matrix protein isoform X2 [K04659]
LAMC1 (101936526): laminin, gamma 1 [K05635]
LAMB1 (101942545): laminin, beta 1 [K05636]
LAMA2 (101943517): laminin, alpha 1/2 [K05637]
LAMA1 (101950807): laminin, alpha 1/2 [K05637]
FN1 (101948945): fibronectin isoform X1 [K05717]
ITGB1 (101948025): integrin beta-1 isoform X1 [K05719]
COL1A2 (101942871): collagen type I alpha [K06236]
COL1A1 (101949941): collagen type I alpha [K06236]
COL4A3 (101933552): collagen alpha-3(IV) chain isoform X2 [K06237]
COL4A1 (101944666): collagen alpha-1(IV) chain isoform X3 [K06237]
COL4A2 (101944934): collagen alpha-2(IV) chain isoform X1 [K06237]
COL4A4 (101945224): collagen alpha-4(IV) chain [K06237]
COL4A5 (101951592): collagen alpha-5(IV) chain [K06237]
COL4A6 (101952404): collagen alpha-6(IV) chain isoform X1 [K06237]
COL6A3 (101937611): LOW QUALITY PROTEIN: collagen alpha-3(VI) chain [K06238]
COL6A2 (101945768): collagen alpha-2(VI) chain isoform X1 [K06238]
COL6A1 (101946254): collagen alpha-1(VI) chain [K06238]
101953884: collagen alpha-6(VI) chain isoform X1 [K06238]
LAMA3 (101939396): laminin, alpha 3/5 [K06240]
LAMA5 (101950903): laminin, alpha 3/5 [K06240]
LAMA4 (101949188): laminin, alpha 4 [K06241]
LAMB2 (101935096): laminin, beta 2 [K06243]
101948213: laminin, beta 2 [K06243]
LAMB3 (101933356): laminin, beta 3 [K06244]
LAMB4 (101951512): laminin, beta 4 [K06245]
LAMC2 (101946386): laminin, gamma 2 [K06246]
LAMC3 (101934606): laminin, gamma 3 [K06247]
CHAD (101946500): chondroadherin [K06248]
RELN (101941140): reelin [K06249; EC 3.4.21.-]
SPP1 (101931292): secreted phosphoprotein 1 [K06250]
VTN (101950598): vitronectin [K06251]
TNN (101937376): tenascin [K06252]
TNR (101948811): tenascin [K06252]
TNC (101950415): tenascin [K06252]
101950626: tenascin [K06252]
IBSP (101931573): integrin binding sialoprotein [K06253]
AGRN (101941018): agrin [K06254]
HSPG2 (101931520): basement membrane-specific heparan sulfate proteoglycan core protein isoform X1 [K06255]
CD44 (101934355): CD44 antigen isoform X1 [K06256]
SDC1 (101944385): syndecan-1 [K06257]
SV2C (101934309): MFS transporter, VNT family, synaptic vesicle glycoprotein 2 [K06258]
SV2B (101934791): MFS transporter, VNT family, synaptic vesicle glycoprotein 2 [K06258]
SV2A (101943106): MFS transporter, VNT family, synaptic vesicle glycoprotein 2 [K06258]
CD36 (101947505): platelet glycoprotein 4 [K06259]
GP5 (101934745): platelet glycoprotein V [K06260]
101947654: platelet glycoprotein Ib alpha chain-like [K06261]
GP1BB (101940497): platelet glycoprotein Ib beta chain [K06262]
GP9 (101935775): platelet glycoprotein IX [K06263]
DAG1 (101953406): dystroglycan 1 [K06265]
CD47 (101950061): CD47 antigen (Rh-related antigen, integrin-associated signal transducer) [K06266]
HMMR (101941487): hyaluronan-mediated motility receptor [K06267]
ITGA2B (101947159): integrin alpha-IIb isoform X2 [K06476]
ITGA1 (101948817): integrin alpha-1 isoform X1 [K06480]
ITGA2 (101948248): integrin alpha-2 isoform X1 [K06481]
ITGA3 (101948058): integrin alpha-3 isoform X1 [K06482]
ITGA4 (101938123): LOW QUALITY PROTEIN: integrin alpha-4 [K06483]
ITGA5 (101936839): LOW QUALITY PROTEIN: integrin alpha-5 [K06484]
ITGA6 (101938096): integrin alpha-6 isoform X5 [K06485]
ITGAV (101943422): integrin alpha-V [K06487]
ITGB3 (101953490): integrin beta-3 [K06493]
ITGB4 (101940932): integrin beta-4 isoform X1 [K06525]
ITGA7 (101952718): LOW QUALITY PROTEIN: integrin alpha-7 [K06583]
ITGA8 (101945414): integrin alpha 8 [K06584]
ITGA9 (101947043): integrin alpha 9 [K06585]
ITGA10 (101939007): integrin alpha 10 [K06586]
ITGA11 (101947313): integrin alpha 11 [K06587]
ITGB5 (101952519): integrin beta-5 [K06588]
ITGB6 (101951190): integrin beta-6 isoform X1 [K06589]
ITGB7 (101940453): integrin beta-7 [K06590]
ITGB8 (101938854): integrin beta-8 isoform X1 [K06591]
NPNT (101949991): nephronectin [K06824]
COL9A1 (101931230): collagen type IX alpha [K08131]
COL9A3 (101945753): collagen type IX alpha [K08131]
COL9A2 (101945941): collagen type IX alpha [K08131]
SDC4 (101953327): syndecan 4 [K16338]
THBS1 (101940307): thrombospondin-1 [K16857]
COL2A1 (101949909): collagen type II alpha [K19719]
101951321: dentin matrix acidic phosphoprotein 1 [K23328]
FRAS1 (101948845): extracelluar matrix protein FRAS1 [K23379]
FREM1 (101939364): FRAS1-related extracelluar matrix protein 1/2 [K23380]
FREM2 (101945968): FRAS1-related extracelluar matrix protein 1/2 [K23380]
MEPE (122174304): matrix extracellular phosphoglycoprotein [K26442]
